# Glycerophospholipid metabolism - Rickettsia sp. MEAM1 (Bemisia tabaci)
KEGG pathway ric00564
Organism: Rickettsia sp. MEAM1 (Bemisia tabaci) (Prokaryotes > Bacteria > Alphaproteobacteria > Rickettsia)
Genes are placed on KEGG's reference pathway by orthology. The organism may not use every step.
Only part of this genome's gene assignments is listed here.
Class: Metabolism > Lipid metabolism

## Phosphatidylethanolamine (PE) biosynthesis, PA => PS => PE (module M00093, complete in this genome)
1) Phosphatidate => CDP-diacylglycerol. CTP + Phosphatidate <=> Diphosphate + CDP-diacylglycerol (R01799, EC 2.7.7.41). Catalysed by phosphatidate cytidylyltransferase: BA173_02170.
2) CDP-diacylglycerol => Phosphatidylserine. CDP-diacylglycerol + L-Serine <=> CMP + Phosphatidylserine (R01800, EC 2.7.8.8). Catalysed by CDP-diacylglycerol---serine O-phosphatidyltransferase: BA173_06310.
3) Phosphatidylserine => Phosphatidylethanolamine. Phosphatidylserine <=> Phosphatidylethanolamine + CO2 (R02055, EC 4.1.1.65). Catalysed by phosphatidylserine decarboxylase: BA173_06305.

## Further reactions
Phosphatidylcholine => Phosphatidate. Phosphatidylcholine + H2O <=> Phosphatidate + Choline (R01310, EC 3.1.4.4). Catalysed by phospholipase D: BA173_03830.
1-Acyl-sn-glycerol 3-phosphate => Phosphatidate. Phosphatidate + CoA <=> 1-Acyl-sn-glycerol 3-phosphate + Acyl-CoA (R02241, EC 2.3.1.51). Catalysed by 1-acyl-sn-glycerol-3-phosphate acyltransferase: BA173_01120.
Phosphatidylethanolamine => Phosphatidate. Phosphatidylethanolamine + H2O <=> Ethanolamine + Phosphatidate (R02051, EC 3.1.4.4). Catalysed by phospholipase D: BA173_03830.
2-Acyl-sn-glycero-3-phosphoethanolamine => Phosphatidylethanolamine. Acyl-[acyl-carrier protein] + 2-Acyl-sn-glycero-3-phosphoethanolamine <=> Acyl-carrier protein + Phosphatidylethanolamine (R04864, EC 2.3.1.40). Catalysed by acyl-[acyl-carrier-protein]-phospholipid O-acyltransferase / long-chain-fatty-acid--[acyl-carrier-protein] ligase: BA173_01715.
CDP-diacylglycerol => Phosphatidylglycerophosphate. CDP-diacylglycerol + sn-Glycerol 3-phosphate <=> CMP + Phosphatidylglycerophosphate (R01801, EC 2.7.8.5). Catalysed by CDP-diacylglycerol---glycerol-3-phosphate 3-phosphatidyltransferase: BA173_02955.
Phosphatidylglycerophosphate => Phosphatidylglycerol. Phosphatidylglycerophosphate + H2O <=> Phosphatidylglycerol + Orthophosphate (R02029, EC 3.1.3.27). Catalysed by phosphatidylglycerophosphatase A: BA173_03955.

## Modules complete in this genome
Phosphatidylethanolamine (PE) biosynthesis, PA => PS => PE (M00093)
